Pathway: Phagosome - Pyrus communis (pear)
KEGG pathway pcox04145
Organism: Pyrus communis (pear) (Eukaryotes > Plants > Eudicots > Rose family)
Projected from a reference pathway through KEGG orthologs, so not all of it need apply to this organism.
Only part of this genome's gene assignments is listed here.
Class: Cellular Processes > Transport and catabolism

Interactions and regulation (reference wiring, genes placed by orthology)
  Key: -> activation, -| inhibition, => induced expression, =| repressed expression, --- binding, -+- dissociation, ..> indirect effect, -/- lost interaction, ... state change.
  137720843 [RAB5A]/137735499 [RAB5A] --- 137731973 [PIK3C3]
  137724343 [TUBA] --- 137710589 [TUBB]/137713150 [TUBB]/137733758 [TUBB]

Genes
  137731973: phosphatidylinositol 3-kinase, root isoform-like [K00914; EC 2.7.1.137]
  137740520: 1-phosphatidylinositol-3-phosphate 5-kinase FAB1A-like [K00921; EC 2.7.1.150]
  137707845: cathepsin B [K01363; EC 3.4.22.1]
  137712530: V-type proton ATPase subunit E-like [K02150]
  137744944: V-type proton ATPase subunit G1-like [K02152]
  137715913: V-type proton ATPase subunit e1 [K02153]
  137725239: V-type proton ATPase 16 kDa proteolipid subunit [K02155]
  137737576: V-type proton ATPase 16 kDa proteolipid subunit-like [K02155]
  137746770: V-type proton ATPase subunit c1-like [K02155]
  137728955: rac-like GTP-binding protein ARAC3 [K04392]
  137729571: rac-like GTP-binding protein RAC1 [K04392]
  137749271: protein transport protein Sec61 subunit gamma-1-like [K07342]
  137724343: tubulin alpha chain isoform X1 [K07374]
  137710589: tubulin beta-4 chain-like [K07375]
  137713150: tubulin beta-4 chain-like [K07375]
  137733758: tubulin beta-1 chain-like [K07375]
  137720843: ras-related protein RABF1-like [K07887]
  137735499: ras-related protein RABF1 [K07887]
  137710371: LOW QUALITY PROTEIN: calnexin homolog [K08054]
  137747216: serine/threonine-protein kinase VPS15-like [K08333; EC 2.7.11.1]
  ATG6 (137734214): beclin [K08334]
  137740252: ubiquitin-like protein ATG12 [K08336]
  137708979: autophagy-related protein 8C-like [K08341]
  137710959: autophagy-related protein 8f-like [K08341]
  137725890: autophagy-related protein 8C-like [K08341]
  137727606: autophagy-related protein 8C-like [K08341]
  137730334: uncharacterized protein [K08341]
  137731709: autophagy-related protein 8i-like [K08341]
  137741122: autophagy-related protein 8d [K08341]
  137734722: ubiquitin-like-conjugating enzyme ATG3 [K08343]
  137735284: syntaxin-81-like [K08492]
  SYP81 (137748167): syntaxin-81-like isoform X1 [K08492]
  137737663: vesicle-associated membrane protein 724-like [K08515]
  137744307: vesicle-associated membrane protein 711-like [K08515]
  137733395: 25.3 kDa vesicle transport protein SEC22-1 [K08517]
  137739602: 25.3 kDa vesicle transport protein SEC22-1 [K08517]
  137742790: protein transport protein Sec61 subunit beta-like [K09481]
  137714148: uncharacterized protein [K10418]
  137729696: dynein light chain 1, cytoplasmic-like [K10418]
  137731505: dynein light chain 1, cytoplasmic-like [K10418]
  137737841: dynein light chain 1, cytoplasmic-like [K10418]
  137743879: uncharacterized protein [K10418]
  137744086: uncharacterized protein [K10418]
  VCL1 (137707824): vacuolar protein sorting-associated protein 16 [K20180]
  137707556: vacuolar protein sorting-associated protein 18 [K20181]
  137723727: vacuolar protein sorting 38-like isoform X1 [K21249]
  137737779: vacuolar protein sorting 38-like isoform X1 [K21249]
  137723206: voltage-gated hydrogen channel 1 [K22644]
  137731446: vacuolar fusion protein CCZ1 homolog B-like isoform X1 [K27045]
